EMBL GEMs Dyella thiooxydans ATSB10: Transport, Outer Membrane
Organism: Dyella thiooxydans ATSB10
26 reactions and 12 genes.
The model file names no subsystems; reactions are grouped by the subsystem or pathway that their identifiers have in BiGG, VMH, KEGG or MetaCyc, so a group may be only a fragment of its pathway.

- 2-Dehydro-D-gluconate [extracellular space] <-> 2-Dehydro-D-gluconate [periplasm]. Ketogluconate transport via diffusion  extracellular to periplasm, no gene assigned.
- 3-Methylbutanoic acid [extracellular space] <-> 3-Methylbutanoic acid [periplasm]. 3-methylbutanoic acid transport via diffusion (extracellular to periplasm), encoded by WP_063672417.1.
- 4-Hydroxybenzaldehyde [extracellular space] <-> 4-Hydroxybenzaldehyde [periplasm]. 4-hydroxybenzaldehyde transport via diffusion (extracellular to periplasm), encoded by WP_063672417.1.
- Arsenate [extracellular space] <-> Arsenate [periplasm]. Arsenate transporter (extracellular to periplasm), encoded by WP_063672417.1.
- Benzaldehyde [periplasm] <-> Benzaldehyde [extracellular space]. Benzaldehyde transport via diffusion (Extra-organism to periplasm), encoded by WP_063672417.1.
- Deoxyadenosine [extracellular space] <-> Deoxyadenosine [periplasm]. Deoxyadenosine transport via diffusion (extracellular to periplasm), no gene assigned.
- Deoxycytidine [extracellular space] <-> Deoxycytidine [periplasm]. Deoxycytidine transport via diffusion (extracellular to periplasm), no gene assigned.
- Dodecanoate (n-C12:0) [extracellular space] -> Dodecanoate (n-C12:0) [periplasm]. Fatty acid (dodecanoate) transport via facilitated irreversible diffusion (extracellular to periplasm), encoded by WP_063673140.1.
- Deoxyuridine [extracellular space] <-> Deoxyuridine [periplasm]. Deoxyuridine transport via diffusion (extracellular to periplasm), no gene assigned.
- Fe-enterobactin [extracellular space] + H+ [periplasm] -> H+ [cytosol] + Fe-enterobactin [periplasm]. Fe-enterobactin transport via ton system (extracellular), no gene assigned.
- Guanine [extracellular space] <-> Guanine [periplasm]. Guanine transport via diffusion (extracellular to periplasm), encoded by WP_063672417.1.
- Hexadecanoate (n-C16:0) [extracellular space] -> Hexadecanoate (n-C16:0) [periplasm]. Hexadecanoate transport via facilitated irreversible diffusion (extracellular to periplasm), encoded by WP_063673140.1.
- Hexadecenoate (n-C16:1) [extracellular space] -> Hexadecenoate (n-C16:1) [periplasm]. Hexadecenoate transport via facilitated irreversible diffusion (extracellular to periplasm), encoded by WP_063673140.1.
- 4-Hydroxyphenylacetate [extracellular space] <-> 4-Hydroxyphenylacetate [periplasm]. 4-hydroxyphenylacetate transport via diffusion (extracellular to periplasm), encoded by WP_063674449.1.
- Isobutyrate [extracellular space] <-> Isobutyrate [periplasm]. Isobutyrate transport via diffusion (extracellular to periplasm), encoded by WP_063672417.1.
- KDO(2)-lipid IV(A) [periplasm] -> KDO(2)-lipid IV(A) [extracellular space]. KDO(2)-lipid IV A transport via vector (periplasm to extracellular), no gene assigned.
- Octadecanoate (n-C18:0) [extracellular space] -> Octadecanoate (n-C18:0) [periplasm]. Octadecanoate transport via facilitated irreversible diffusion (extracellular to periplasm), encoded by WP_063673140.1.
- Octadecenoate (n-C18:1) [extracellular space] -> Octadecenoate (n-C18:1) [periplasm]. Octadecenoate (n-C18:1) transport via facilitated irreversible diffusion (extracellular to periplasm), encoded by WP_063673140.1.
- H+ [periplasm] + Salmochelin-S4-Fe-III [extracellular space] -> H+ [cytosol] + Salmochelin-S4-Fe-III [periplasm]. Salmochelin S4 Fe III transport via ton system extracellular, encoded by (WP_017461659.1 and WP_063672746.1 and WP_063673429.1 and WP_063674052.1) or (WP_017461659.1 and WP_063673429.1 and WP_063673875.1 and WP_063674052.1) or (WP_017461659.1 and WP_063673429.1 and WP_063674052.1 and WP_083966031.1).
- Toluene [extracellular space] <-> Toluene [periplasm]. Toluene  outer membrane porin transport, encoded by WP_063672417.1.
- Tetradecanoate (n-C14:0) [extracellular space] -> Tetradecanoate (n-C14:0) [periplasm]. Tetradecanoate transport via facilitated irreversible diffusion (extracellular to periplasm), encoded by WP_063673140.1.
- Tetradecenoate (n-C14:1) [extracellular space] -> Tetradecenoate (n-C14:1) [periplasm]. Tetradecenoate transport via facilitated irreversible diffusion (extracellular to periplasm), encoded by WP_063673140.1.
- Novobiocin [extracellular space] <-> Novobiocin [periplasm]. Novobiocin transport via diffusion (extracellular to periplasm), spontaneous (no gene).
- H+ [periplasm] + Novobiocin [periplasm] -> H+ [cytosol] + Novobiocin [extracellular space]. Novobiocin transport via TolC system, encoded by WP_063674355.1 and WP_083966097.1 and WP_083966353.1.
- Rifampin [extracellular space] <-> Rifampin [periplasm]. Rifampin transport via diffusion (extracellular to periplasm), spontaneous (no gene).
- H+ [periplasm] + Rifampin [periplasm] -> H+ [cytosol] + Rifampin [extracellular space]. Rifampin transport via TolC system, encoded by WP_063674355.1 and WP_083966097.1 and WP_083966353.1.